A KEGG organism pathway
Organism: Sphingomonas sp. KC8 (Prokaryotes > Bacteria > Alphaproteobacteria > Sphingomonas)
Derived from the reference map by orthology, which does not show that the pathway is active here.

[Reaction sequence 1 (genes listed for only part of it)]
Step 1: Acetyl-CoA => Pyruvate. 2 Reduced ferredoxin + Acetyl-CoA + CO2 + 2 H+ <=> 2 Oxidized ferredoxin + Pyruvate + CoA (R01196, EC 1.2.7.11). Catalysed by 2-oxoglutarate/2-oxoacid ferredoxin oxidoreductase subunit alpha: KC8_04535; 2-oxoglutarate/2-oxoacid ferredoxin oxidoreductase subunit beta: KC8_04530.
Step 2: Pyruvate => Phosphoenolpyruvate. ATP + Pyruvate + Orthophosphate <=> AMP + Phosphoenolpyruvate + Diphosphate (R00206, EC 2.7.9.1). Catalysed by pyruvate, orthophosphate dikinase: KC8_11050.
Step 3: Phosphoenolpyruvate => Oxaloacetate. Orthophosphate + Oxaloacetate <=> H2O + Phosphoenolpyruvate + CO2 (R00345, EC 4.1.1.31). Catalysed by phosphoenolpyruvate carboxylase: KC8_14845.
Step 4: Oxaloacetate => (S)-Malate. (S)-Malate + NAD+ <=> Oxaloacetate + NADH + H+ (R00342, EC 1.1.1.37). Catalysed by malate dehydrogenase: KC8_17990.
Step 5: (S)-Malate <=> Fumarate. (S)-Malate <=> Fumarate + H2O (R01082, EC 4.2.1.2). Catalysed by fumarate hydratase, class I: KC8_08650; fumarate hydratase, class II: KC8_14235.
Step 6: Fumarate <=> Succinate. Quinone + Succinate <=> Hydroquinone + Fumarate (R02164, EC 1.3.5.1). Catalysed by succinate dehydrogenase flavoprotein subunit: KC8_04715; succinate dehydrogenase iron-sulfur subunit: KC8_04720; succinate dehydrogenase cytochrome b subunit: KC8_04705; succinate dehydrogenase membrane anchor subunit: KC8_04710.
Step 7: Succinate => Succinyl-CoA. ATP + Succinate + CoA <=> ADP + Orthophosphate + Succinyl-CoA (R00405, EC 6.2.1.5). Catalysed by succinyl-CoA synthetase alpha subunit: KC8_17995; succinyl-CoA synthetase beta subunit: KC8_14340.
Step 8: Succinyl-CoA => 2-Oxoglutarate. 2 Reduced ferredoxin + Succinyl-CoA + CO2 + 2 H+ <=> 2 Oxidized ferredoxin + 2-Oxoglutarate + CoA (R01197, EC 1.2.7.11, 1.2.7.3). Catalysed by 2-oxoglutarate/2-oxoacid ferredoxin oxidoreductase subunit alpha: KC8_04535; 2-oxoglutarate/2-oxoacid ferredoxin oxidoreductase subunit beta: KC8_04530.
Step 9: 2-Oxoglutarate => Isocitrate. Isocitrate + NADP+ <=> 2-Oxoglutarate + CO2 + NADPH + H+ (R00267, EC 1.1.1.42). Catalysed by isocitrate dehydrogenase: KC8_19895.
Step 10: Isocitrate => cis-Aconitate. Isocitrate <=> cis-Aconitate + H2O (R01900, EC 4.2.1.3). Catalysed by aconitate hydratase A / 2-methylisocitrate dehydratase: KC8_12880.
Step 11: cis-Aconitate => Citrate. Citrate <=> cis-Aconitate + H2O (R01325, EC 4.2.1.3). Catalysed by aconitate hydratase A / 2-methylisocitrate dehydratase: KC8_12880.
Step 12: Citrate => (3S)-Citryl-CoA. Reaction R01322. No gene is listed for this step.
Step 13: (3S)-Citryl-CoA => Oxaloacetate + Acetyl-CoA. Reaction R00354. No gene is listed for this step.

[Further reactions]
- Acetyl-CoA => Malonyl-CoA. ATP + Acetyl-CoA + HCO3- <=> ADP + Orthophosphate + Malonyl-CoA (R00742, EC 6.4.1.2). Catalysed by acetyl-CoA carboxylase, biotin carboxylase subunit: KC8_07095; acetyl-CoA carboxylase carboxyl transferase subunit alpha: KC8_04465; acetyl-CoA carboxylase carboxyl transferase subunit beta: KC8_03505; acetyl-CoA carboxylase biotin carboxyl carrier protein: KC8_07090.
- (S)-Methylmalonyl-CoA => (R)-Methylmalonyl-CoA. (R)-Methylmalonyl-CoA <=> (S)-Methylmalonyl-CoA (R02765, EC 5.1.99.1). Catalysed by methylmalonyl-CoA/ethylmalonyl-CoA epimerase: KC8_05295, KC8_06365, KC8_14110.
- (R)-Methylmalonyl-CoA <=> Succinyl-CoA (R00833, EC 5.4.99.2). Catalysed by methylmalonyl-CoA mutase: KC8_14100.
- 2-Methylfumaryl-CoA <=> 3-Methylfumaryl-CoA (R09283, EC 5.4.1.3). Catalysed by 2-methylfumaryl-CoA isomerase: KC8_19695.
- Acetoacetyl-CoA => Acetyl-CoA. 2 Acetyl-CoA <=> CoA + Acetoacetyl-CoA (R00238, EC 2.3.1.9). Catalysed by acetyl-CoA C-acetyltransferase: KC8_00885, KC8_04605, KC8_05365, KC8_06310, KC8_19610.
- 10-Formyltetrahydrofolate => 5,10-Methenyltetrahydrofolate. 5,10-Methenyltetrahydrofolate + H2O <=> 10-Formyltetrahydrofolate + H+ (R01655, EC 3.5.4.9). Catalysed by methylenetetrahydrofolate dehydrogenase (NADP+) / methenyltetrahydrofolate cyclohydrolase: KC8_15385.
- 5,10-Methenyltetrahydrofolate => 5,10-Methylenetetrahydrofolate. 5,10-Methylenetetrahydrofolate + NADP+ <=> 5,10-Methenyltetrahydrofolate + NADPH (R01220, EC 1.5.1.5). Catalysed by methylenetetrahydrofolate dehydrogenase (NADP+) / methenyltetrahydrofolate cyclohydrolase: KC8_15385.
- 5,10-Methylenetetrahydrofolate => 5-Methyltetrahydrofolate. 5-Methyltetrahydrofolate + NAD+ <=> 5,10-Methylenetetrahydrofolate + NADH + H+ (R07168, EC 1.5.1.54). Catalysed by methylenetetrahydrofolate reductase (NADH): KC8_18540.
- Acetate => Acetyl-CoA. ATP + Acetate + CoA <=> AMP + Diphosphate + Acetyl-CoA (R00235, EC 6.2.1.1). Catalysed by acetyl-CoA synthetase: KC8_00610.

Name of this pathway: Carbon fixation pathways in prokaryotes - Sphingomonas sp. KC8
KEGG pathway spkc00720
Class: Metabolism > Energy metabolism
